Protein biosynthesis > aminoacyl-tRNA synthetase activities > isoleucine-tRNA ligase
Triticum aestivum, MapMan bin assignment (PLAZA 5.0)

Identifier: 17.2.11
Parent bin: Protein biosynthesis > aminoacyl-tRNA synthetase activities

Genes assigned to this bin (9):
LOC123045929, LOC123053801, LOC123105604, LOC123128611, LOC123138489, LOC123145743, LOC123149530, LOC123155529, LOC123169893
